# Photosynthesis > calvin cycle > ribulose-1,5-bisphosphat carboxylase/oxygenase (RuBisCo) activity > RuBisCo heterodimer > large subunit

Organism: Eragrostis curvula
Source: MapMan bin assignment (PLAZA 5.0)

Genes assigned to this bin (1):
- EJB05_05986

Identifier: 1.2.1.1.1
Parent bin: Photosynthesis > calvin cycle > ribulose-1,5-bisphosphat carboxylase/oxygenase (RuBisCo) activity > RuBisCo heterodimer
